One subsystem of Path2Models BMID000000142066, a genome-scale metabolic model of Naumovozyma dairenensis (strain ATCC 10597 / BCRC 20456 / CBS 421 / NBRC 0211 / NRRL Y-12639): 19 reactions and 17 genes.
The model assigns no subsystems; reactions are grouped by the KEGG pathway of their KEGG reaction, so a group may be only a fragment of its pathway. Arrows are two-way because the pipeline did not curate directions.

1. pyruvate:pyruvate acetaldehydetransferase (decarboxylating), EC 2.2.1.6, 4.1.3.18
   H(+) + 2 pyruvate <=> CO(2) + 2-acetyllactate  (intracellular)
   Genes: ILV6 [NDAI_0G04170] or NDAI0H02380 [NDAI_0H02380]

2. 2,3-Dihydroxy-3-methylbutanoate:NADP+ oxidoreductase (isomerizing), EC 1.1.1.86
   H(+) + 2-acetyllactate + NADPH <=> NADP(+) + 2,3-dihydroxy-3-methylbutanoate  (intracellular)
   Genes: ILV5 [NDAI_0J01890]

3. 2,3-Dihydroxy-3-methylbutanoate hydro-lyase, EC 4.2.1.9
   2,3-dihydroxy-3-methylbutanoate <=> H2O + 3-methyl-2-oxobutanoate  (intracellular)
   Genes: ILV3 [NDAI_0C02870]

4. L-Valine:2-oxoglutarate aminotransferase, EC 2.6.1.42, 2.6.1.6
   3-methyl-2-oxobutanoate + L-glutamate <=> L-valine zwitterion + 2-oxoglutarate  (intracellular)
   Genes: BAT1 [NDAI_0D03470] or BAT2 [NDAI_0J02960]

5. 5,10-Methylenetetrahydrofolate:3-methyl-2-oxobutanoate hydroxymethyltransferase, EC 2.1.2.11
   (6R)-5,10-methylenetetrahydrofolate + H2O + 3-methyl-2-oxobutanoate <=> (6S)-5,6,7,8-tetrahydrofolate + 2-dehydropantoate  (intracellular)
   Genes: ECM31 [NDAI_0C05760]

6. (R)-Pantoate:NADP+ 2-oxidoreductase, EC 1.1.1.169
   H(+) + NADPH + 2-dehydropantoate <=> NADP(+) + (R)-pantoate  (intracellular)
   Genes: PAN5 [NDAI_0C02070] or NDAI0D01570 [NDAI_0D01570]

7. (R)-Pantoate:beta-alanine ligase (AMP-forming), EC 6.3.2.1
   H(+) + diphosphate(3-) + AMP + (R)-pantothenate <=> beta-alanine zwitterion + ATP + (R)-pantoate  (intracellular)
   Genes: PAN6 [NDAI_0F00320]

8. L-aspartate 1-carboxy-lyase (beta-alanine-forming), EC 4.1.1.11, 4.1.1.15
   H(+) + L-aspartate(1-) <=> CO(2) + beta-alanine zwitterion  (intracellular)
   Genes: GAD1 [NDAI_0K00690]

9. Pantothenate amidohydrolase, EC 3.5.1.22
   H2O + (R)-pantothenate <=> beta-alanine zwitterion + (R)-pantoate  (intracellular)
   Genes: PAN6 [NDAI_0F00320]

10. N-[(R)-4'-Phosphopantothenoyl]-L-cysteine carboxy-lyase, EC 4.1.1.36
   H(+) + N-[(R)-4-phosphonatopantothenoyl]-L-cysteinate <=> CO(2) + D-pantetheine 4'-phosphate  (intracellular)
   Genes: CAB3 [NDAI_0C00310]

11. ATP:pantothenate 4'-phosphotransferase, EC 2.7.1.33, 2.7.1.34
   H(+) + D-pantetheine 4'-phosphate + ADP <=> pantetheine + ATP  (intracellular)
   Genes: CAB1 [NDAI_0F04600]

12. ATP:pantetheine-4'-phosphate adenylyltransferase, EC 2.7.7.3
   H(+) + ATP + D-pantetheine 4'-phosphate <=> diphosphate(3-) + 3'-dephospho-CoA(2-)  (intracellular)
   Genes: CAB4 [NDAI_0B00600]

13. ATP:dephospho-CoA 3'-phosphotransferase, EC 2.7.1.24
   H(+) + CoA + ADP <=> ATP + 3'-dephospho-CoA(2-)  (intracellular)
   Genes: CAB5 [NDAI_0C04700]

14. Dephospho-CoA nucleotidohydrolase, EC 3.6.1.9
   H2O + 3'-dephospho-CoA(2-) <=> 2 H(+) + AMP + D-pantetheine 4'-phosphate  (intracellular)
   Genes: CAB4 [NDAI_0B00600]

15. (R)-4'-Phosphopantothenate:L-cysteine ligase, EC 6.3.2.5
   H(+) + diphosphate(3-) + AMP + N-[(R)-4-phosphonatopantothenoyl]-L-cysteinate <=> ATP + (R)-4'-phosphopantothenate + L-cysteine zwitterion  (intracellular)
   Genes: CAB2 [NDAI_0B03450]

16. (R)-4'-Phosphopantothenate:L-cysteine ligase, EC 6.3.2.5
   (R)-4'-phosphopantothenate + L-cysteine zwitterion + CTP(3-) <=> H(+) + diphosphate(3-) + CMP + N-[(R)-4-phosphonatopantothenoyl]-L-cysteinate  (intracellular)
   Genes: CAB2 [NDAI_0B03450]

17. ATP:pantothenate 4'-phosphotransferase, EC 2.7.1.33
   H(+) + N-[(R)-4-phosphonatopantothenoyl]-L-cysteinate + ADP <=> ATP + N-[(R)-pantothenoyl]-L-cysteinate  (intracellular)
   Genes: CAB1 [NDAI_0F04600]

18. ATP:pantothenate 4'-phosphotransferase, EC 2.7.1.33
   H(+) + (R)-4'-phosphopantothenate + ADP <=> ATP + (R)-pantothenate  (intracellular)
   Genes: CAB1 [NDAI_0F04600]

19. CoA:apo-[acyl-carrier-protein] pantetheinephosphotransferase, EC 2.7.8.-, 2.7.8.7
   CoA + apo-[acyl-carrier protein] <=> adenosine 3',5'-bisphosphate + holo-[acyl-carrier protein]  (intracellular)
   Genes: LYS5 [NDAI_0H03420]

Genes: BAT1, BAT2, ILV3, ILV6, NDAI0H02380, PAN6, GAD1, CAB5, CAB1, CAB3, CAB2, PAN5, NDAI0D01570, ECM31, ILV5, CAB4, LYS5

Subsystem: Pantothenate and CoA biosynthesis